A KEGG organism pathway
Organism: Stenotrophomonas geniculata (Prokaryotes > Bacteria > other Gammaproteobacteria > Stenotrophomonas)
Projected from a reference pathway through KEGG orthologs, so not all of it need apply to this organism.

## Reactions
5-Aminopentanoate <=> 5-Oxopentanoate. 5-Aminopentanoate + 2-Oxoglutarate <=> 5-Oxopentanoate + L-Glutamate (R02274, EC 2.6.1.48). Catalysed by 4-aminobutyrate aminotransferase / (S)-3-amino-2-methylpropionate transaminase / 5-aminovalerate transaminase: RKE57_06325.
5-Oxopentanoate <=> Glutarate. 5-Oxopentanoate + NAD+ + H2O <=> Glutarate + NADH + H+ (R02401, EC 1.2.1.20). Catalysed by succinate-semialdehyde dehydrogenase / glutarate-semialdehyde dehydrogenase: RKE57_07190.
Glutaryl-CoA => Crotonoyl-CoA. Glutaryl-CoA + Electron-transferring flavoprotein <=> Crotonoyl-CoA + Reduced electron-transferring flavoprotein + CO2 (R02488, EC 1.3.8.6). Catalysed by glutaryl-CoA dehydrogenase: RKE57_00610.
Crotonoyl-CoA => (S)-3-Hydroxybutanoyl-CoA. (S)-3-Hydroxybutanoyl-CoA <=> Crotonoyl-CoA + H2O (R03026, EC 4.2.1.17). Catalysed by 3-hydroxyacyl-CoA dehydrogenase / enoyl-CoA hydratase / 3-hydroxybutyryl-CoA epimerase: RKE57_15530.
(S)-3-Hydroxybutanoyl-CoA <=> Acetoacetyl-CoA. (S)-3-Hydroxybutanoyl-CoA + NAD+ <=> Acetoacetyl-CoA + NADH + H+ (R01975, EC 1.1.1.35). Catalysed by 3-hydroxyacyl-CoA dehydrogenase / enoyl-CoA hydratase / 3-hydroxybutyryl-CoA epimerase: RKE57_15530.
Acetoacetyl-CoA => Acetyl-CoA. 2 Acetyl-CoA <=> CoA + Acetoacetyl-CoA (R00238, EC 2.3.1.9). Catalysed by acetyl-CoA C-acetyltransferase: RKE57_00435, RKE57_15395.
L-Lysine <=> D-Lysine (R00460, EC 5.1.1.10). Catalysed by amino-acid racemase: RKE57_14600.
L-2-Aminoadipate 6-semialdehyde <=> L-2-Aminoadipate (R13037). Catalysed by L-aminoadipate-semialdehyde dehydrogenase: RKE57_09155.
2-Oxoadipate => (R)-2-Hydroxyglutarate. 2-Oxoadipate + Oxygen <=> (R)-2-Hydroxyglutarate + CO2 (R13011, EC 1.13.11.93). Catalysed by 2-oxoadipate dioxygenase/decarboxylase: RKE57_01650.
[Dihydrolipoyllysine-residue succinyltransferase] S-glutaryldihydrolipoyllysine => Glutaryl-CoA. Glutaryl-CoA + Enzyme N6-(dihydrolipoyl)lysine <=> CoA + [Dihydrolipoyllysine-residue succinyltransferase] S-glutaryldihydrolipoyllysine (R02571, EC 2.3.1.61). Catalysed by 2-oxoglutarate dehydrogenase E2 component (dihydrolipoamide succinyltransferase): sucB (RKE57_13770).
Enzyme N6-(dihydrolipoyl)lysine => Enzyme N6-(lipoyl)lysine. Enzyme N6-(dihydrolipoyl)lysine + NAD+ <=> Enzyme N6-(lipoyl)lysine + NADH + H+ (R07618, EC 1.8.1.4). Catalysed by dihydrolipoyl dehydrogenase: RKE57_05905, lpdA (RKE57_13775), lpdA (RKE57_18340).

Name of this pathway: Lysine degradation - Stenotrophomonas geniculata
KEGG pathway sgen00310
Class: Metabolism > Amino acid metabolism
